Organism: Daucus carota
Source: MapMan bin assignment (PLAZA 5.0)

Genes assigned to this bin (5):
DCAR_023946 DCAR_023945 DCAR_018140 DCAR_020209 DCAR_028446

MapMan bin: Carbohydrate metabolism > sucrose metabolism > degradation > fructose kinase
Identifier: 3.1.4.4
Parent bin: Carbohydrate metabolism > sucrose metabolism > degradation
